Amino Acid Metabolism in Corynebacterium caspium DSM 44850
Subsystem of EMBL GEMs Corynebacterium caspium DSM 44850, a genome-scale metabolic model of Corynebacterium caspium DSM 44850. It holds 3 reactions and 3 genes.
The model file names no subsystems; reactions are grouped by the subsystem or pathway that their identifiers have in BiGG, VMH, KEGG or MetaCyc, so a group may be only a fragment of its pathway.

1. Pyridoxal-5-phosphate synthase
   Glyceraldehyde 3-phosphate + L-Glutamine + Alpha-D-Ribose 5-phosphate -> L-Glutamate + H+ + 3 H2O + Phosphate + Pyridoxal 5'-phosphate  (cytosol)

2. Ornithine transacetylase, EC 2.3.1.35
   N2-Acetyl-L-ornithine + L-Glutamate <-> N-Acetyl-L-glutamate + Ornithine  (cytosol)
   Genes: WP_018340390.1 or WP_018340917.1

3. PUTA3, EC 1.2.1.88
   L-Glutamate 5-semialdehyde + H2O + NAD+ -> L-Glutamate + 2 H+ + NADH  (cytosol)
   Genes: WP_083900473.1

Genes: WP_018340390.1, WP_018340917.1, WP_083900473.1